D-glycero-D-manno-heptose 7-phosphate biosynthesis in Pseudomonas jessenii

Class: Carbohydrate biosynthesis. Proteins placed by automatic annotation (unreviewed entries).

Sub-pathway: D-glycero-alpha-D-manno-heptose 7-phosphate and D-glycero-beta-D-manno-heptose 7-phosphate from sedoheptulose 7-phosphate
Step 1 of 1: D-sedoheptulose-7-phosphate isomerase (EC 5.3.1.28). Genes: gmhA (SAMN04490187_6112, A0A231GM74), gmhA (FHG55_08475, A0A5C4L163)
  2 D-sedoheptulose 7-phosphate = D-glycero-alpha-D-manno-heptose 7-phosphate + D-glycero-beta-D-manno-heptose 7-phosphate [RHEA:27489]
